# Cc01_g18730 targets

Organism: Coffea canephora
Source: PlantRegMap
Method: promoter scan with the factor's binding motif, no further support

Genes with the motif in their promoter (414):
Cc04_g06410, Cc01_g04280, Cc00_g35780, Cc02_g07160, Cc04_g09050, Cc01_g00420, Cc02_g20660, Cc00_g17940, Cc02_g06680, Cc10_g04290, Cc02_g34550, Cc07_g04000, Cc02_g10630, Cc02_g17280, Cc04_g16840, Cc07_g01970, Cc06_g14460, Cc00_g10220, Cc01_g08660, Cc10_g11670, Cc11_g11970, Cc06_g16670, Cc08_g10770, Cc09_g05300, Cc11_g02270,
Cc08_g11630, Cc05_g12920, Cc07_g07140, Cc06_g18210, Cc04_g13230, Cc07_g12190, Cc00_g32710, Cc02_g07930, Cc03_g07640, Cc02_g12630, Cc00_g09300, Cc02_g08550, Cc06_g22260, Cc05_g03790, Cc02_g22260, Cc10_g05020, Cc00_g21370, Cc00_g14430, Cc11_g08010, Cc03_g13780, Cc02_g07800, Cc01_g03790, Cc07_g16640, Cc04_g11360, Cc00_g16010,
Cc00_g09290, Cc02_g14090, Cc11_g00020, Cc09_g02520, Cc07_g09880, Cc03_g16090, Cc06_g05730, Cc05_g16340, Cc08_g11410, Cc10_g00560, Cc01_g13760, Cc04_g07280, Cc11_g05410, Cc04_g07600, Cc00_g20880, Cc11_g00470, Cc07_g15020, Cc02_g13210, Cc00_g09160, Cc00_g29700, Cc01_g09610, Cc00_g24910, Cc01_g06280, Cc00_g22040, Cc00_g20640,
Cc09_g00550, Cc00_g21480, Cc00_g07420, Cc02_g17810, Cc05_g13350, Cc11_g12880, Cc00_g22190, Cc00_g20320, Cc08_g15550, Cc00_g03300, Cc02_g10190, Cc08_g08220, Cc00_g17540, Cc01_g11650, Cc07_g17500, Cc07_g10050, Cc08_g06990, Cc00_g19400, Cc01_g13200, Cc10_g06600, Cc11_g00160, Cc03_g10750, Cc00_g22400, Cc09_g01430, Cc09_g09520,
Cc08_g01200, Cc11_g06330, Cc06_g10370, Cc00_g27940, Cc05_g07310, Cc11_g01310, Cc01_g12600, Cc02_g28340, Cc06_g06680, Cc10_g01440, Cc05_g07320, Cc07_g08020, Cc02_g05080, Cc04_g05670, Cc02_g25810, Cc01_g00830, Cc10_g07000, Cc07_g03530, Cc02_g27030, Cc07_g04970, Cc10_g13920, Cc11_g06400, Cc01_g03750, Cc10_g13850, Cc05_g08570,
Cc00_g16310, Cc02_g35680, Cc02_g05430, Cc00_g18980, Cc00_g08350, Cc03_g00240, Cc04_g02000, Cc01_g03470, Cc06_g15850, Cc05_g11160, Cc03_g12610, Cc00_g03380, Cc01_g11440, Cc03_g07280, Cc09_g04090, Cc06_g19850, Cc00_g09320, Cc04_g14360, Cc05_g03300, Cc11_g03080, Cc07_g00440, Cc00_g27180, Cc06_g02520, Cc00_g35040, Cc04_g04180,
Cc06_g19560, Cc07_g18160, Cc05_g03470, Cc01_g00440, Cc08_g01210, Cc11_g12800, Cc07_g21410, Cc00_g35180, Cc10_g10380, Cc06_g02670, Cc00_g10360, Cc00_g31800, Cc02_g19130, Cc03_g02970, Cc10_g08800, Cc04_g15080, Cc08_g02150, Cc02_g00250, Cc02_g19120, Cc03_g00430, Cc07_g18150, Cc00_g14190, Cc05_g01160, Cc07_g03000, Cc11_g05240,
Cc02_g19260, Cc06_g10530, Cc02_g28600, Cc05_g04880, Cc06_g22790, Cc06_g11580, Cc01_g00290, Cc04_g14290, Cc06_g01710, Cc00_g27330, Cc07_g08040, Cc09_g01300, Cc06_g22630, Cc05_g06010, Cc07_g17720, Cc06_g17230, Cc00_g30440, Cc02_g15270, Cc10_g06980, Cc00_g27520, Cc03_g15480, Cc00_g33140, Cc04_g14560, Cc07_g09930, Cc00_g27800,
Cc08_g14320, Cc00_g24040, Cc01_g12230, Cc02_g01000, Cc00_g19120, Cc03_g10680, Cc06_g08750, Cc02_g31960, Cc05_g04520, Cc06_g19690, Cc04_g11370, Cc02_g22240, Cc04_g05780, Cc00_g25360, Cc09_g05660, Cc03_g07240, Cc11_g09180, Cc00_g15550, Cc02_g21930, Cc00_g04130, Cc04_g02380, Cc10_g04810, Cc02_g20230, Cc08_g11210, Cc11_g04290,
Cc10_g01020, Cc04_g06060, Cc00_g35200, Cc08_g08810, Cc05_g04970, Cc02_g15280, Cc06_g07730, Cc03_g08630, Cc05_g01070, Cc08_g03010, Cc04_g12480, Cc02_g05360, Cc11_g13090, Cc08_g07280, Cc04_g13340, Cc07_g10320, Cc07_g08980, Cc06_g11730, Cc04_g00020, Cc05_g00380, Cc00_g12580, Cc00_g22690, Cc05_g04080, Cc00_g13710, Cc08_g11060,
Cc00_g30550, Cc11_g08220, Cc11_g03580, Cc11_g08550, Cc01_g12800, Cc11_g07130, Cc08_g03990, Cc00_g15830, Cc00_g11030, Cc00_g05760, Cc09_g03180, Cc09_g08350, Cc05_g06390, Cc07_g18190, Cc05_g09320, Cc01_g10610, Cc05_g01000, Cc00_g30360, Cc03_g02660, Cc11_g00480, Cc06_g07720, Cc08_g09380, Cc02_g24760, Cc07_g20160, Cc03_g01990,
Cc11_g06650, Cc02_g11440, Cc11_g02310, Cc06_g04600, Cc00_g13330, Cc07_g09030, Cc02_g16590, Cc02_g31170, Cc06_g19390, Cc01_g08540, Cc09_g02110, Cc02_g19010, Cc09_g01720, Cc00_g07230, Cc10_g03460, Cc00_g32850, Cc10_g11430, Cc11_g06080, Cc00_g00570, Cc09_g09850, Cc06_g19480, Cc02_g24340, Cc07_g00530, Cc08_g00810, Cc07_g20400,
Cc05_g15780, Cc07_g06530, Cc06_g06000, Cc01_g16130, Cc11_g04110, Cc03_g15500, Cc05_g02040, Cc02_g25190, Cc04_g15650, Cc01_g17130, Cc06_g23400, Cc01_g12030, Cc00_g00260, Cc05_g14260, Cc08_g04910, Cc01_g07270, Cc10_g07920, Cc08_g08570, Cc00_g09390, Cc11_g06800, Cc07_g19890, Cc11_g06870, Cc01_g19650, Cc06_g15410, Cc06_g06760,
Cc11_g03130, Cc01_g14020, Cc06_g11750, Cc07_g05730, Cc00_g16960, Cc00_g22160, Cc02_g15310, Cc02_g28380, Cc09_g05410, Cc07_g16140, Cc08_g08880, Cc08_g13820, Cc02_g14720, Cc02_g15780, Cc02_g14740, Cc02_g32260, Cc06_g20740, Cc01_g18430, Cc10_g07140, Cc04_g03290, Cc05_g10530, Cc02_g01530, Cc08_g11610, Cc06_g19840, Cc02_g23190,
Cc02_g15100, Cc00_g21500, Cc00_g21720, Cc05_g05270, Cc01_g12410, Cc07_g17570, Cc02_g35700, Cc02_g27980, Cc03_g10040, Cc07_g18520, Cc04_g06620, Cc09_g05870, Cc09_g05640, Cc08_g08580, Cc07_g01390, Cc01_g11630, Cc05_g08500, Cc06_g22120, Cc07_g01870, Cc10_g11470, Cc00_g21950, Cc00_g12120, Cc05_g13820, Cc07_g11750, Cc07_g00800,
Cc06_g04780, Cc04_g13650, Cc08_g16430, Cc04_g11420, Cc00_g10230, Cc00_g26400, Cc02_g25360, Cc08_g01230, Cc04_g11550, Cc00_g09370, Cc00_g11620, Cc01_g12700, Cc09_g05720, Cc09_g05740, Cc00_g30700, Cc01_g16580, Cc06_g07550, Cc10_g13250, Cc00_g07240, Cc07_g00850, Cc11_g00970, Cc01_g15420, Cc02_g10160, Cc04_g02040, Cc05_g09890,
Cc05_g02570, Cc00_g01370, Cc02_g02280, Cc03_g09200, Cc03_g11380, Cc01_g03760, Cc02_g31760, Cc07_g05840, Cc09_g05680, Cc04_g15990, Cc06_g16370, Cc00_g32270, Cc11_g03450, Cc10_g13320
